MapMan bin: Protein biosynthesis > mRNA quality control > Exon Junction complex (EJC) > peripheral components
Species: Eragrostis curvula
Database: MapMan bin assignment (PLAZA 5.0)
Identifier: 17.3.1.2
Parent bin: Protein biosynthesis > mRNA quality control > Exon Junction complex (EJC)
Child terms with annotated genes: Protein biosynthesis > mRNA quality control > Exon Junction complex (EJC) > peripheral components > component RNPS1 (2); Protein biosynthesis > mRNA quality control > Exon Junction complex (EJC) > peripheral components > component SRm160 (1); Protein biosynthesis > mRNA quality control > Exon Junction complex (EJC) > peripheral components > component PYM (1); Protein biosynthesis > mRNA quality control > Exon Junction complex (EJC) > peripheral components > component ACINUS (3); Protein biosynthesis > mRNA quality control > Exon Junction complex (EJC) > peripheral components > component PININ (1)

Protein biosynthesis > mRNA quality control > Exon Junction complex (EJC) > peripheral components > component RNPS1 (2):
EJB05_18903 EJB05_18848

Protein biosynthesis > mRNA quality control > Exon Junction complex (EJC) > peripheral components > component SRm160 (1):
EJB05_07199

Protein biosynthesis > mRNA quality control > Exon Junction complex (EJC) > peripheral components > component PYM (1):
EJB05_07264

Protein biosynthesis > mRNA quality control > Exon Junction complex (EJC) > peripheral components > component ACINUS (3):
EJB05_06362, EJB05_11109, EJB05_11122

Protein biosynthesis > mRNA quality control > Exon Junction complex (EJC) > peripheral components > component PININ (1):
EJB05_04996
